Organism: Fretibacterium fastidiosum SGP1, genome GCF_000210715.1 (Synergistota); 6 of 14 orthologous groups of one pathway present.

- GlnS, Glutamyl-tRNA synthetase (COG0008; EC 6.1.1.17): SY1_RS08665 (WP_015556795.1, 447 aa), SY1_RS10655 (WP_208873770.1, 459 aa)
  tRNA(Glu) + L-glutamate + ATP = L-glutamyl-tRNA(Glu) + AMP + diphosphate
- HemB, Delta-aminolevulinic acid dehydratase (porphobilinogen synthase) (COG0113; EC 4.2.1.24): SY1_RS10170 (WP_208873703.1, 324 aa)
  2 5-aminolevulinate = porphobilinogen + 2 H2O + H(+)
- HemD, Uroporphyrinogen-III synthase (COG1587; EC 4.2.1.75): SY1_RS10165 (WP_243440661.1, 241 aa)
  hydroxymethylbilane = uroporphyrinogen III + H2O
- HemE, Uroporphyrinogen-III decarboxylase (COG0407; EC 4.1.1.37): SY1_RS00465 (WP_015555815.1, 329 aa)
  uroporphyrinogen III + 4 H(+) = coproporphyrinogen III + 4 CO2
- HemN, Coproporphyrinogen III oxidase, SAM-dependent (COG0635; EC 1.3.98.3): SY1_RS02005 (WP_015556014.1, 396 aa)
  coproporphyrinogen III + 2 S-adenosyl-L-methionine = protoporphyrinogen IX + 2 5'-deoxyadenosine + 2 L-methionine + 2 CO2
- FldA, Protoporphyrinogen IX dehydrogenase (menaquionone) (COG0716; EC 1.3.5.3): SY1_RS04695 (WP_015556342.1, 155 aa), SY1_RS05585 (WP_015556440.1, 141 aa)
  protoporphyrinogen IX + 3 a quinone = protoporphyrin IX + 3 a quinol
Not found in this genome: HemA (COG0373), HemL (COG0001), HemC (COG0181), HemF (COG0408), HemY (COG1232), HemJ (COG1981), HemH (COG0276), CysG2 (COG1648)

Pathway or system: Heme biosynthesis.
